MapMan bin: Enzyme classification > EC_6 ligases > EC_6.1 ligase forming carbon-oxygen bond
Species: Chenopodium quinoa
Database: MapMan bin assignment (MapMan store resource 546)
Identifier: 50.6.1
Parent bin: Enzyme classification > EC_6 ligases

Genes assigned to this bin (4):
- aur62009179-ra
- aur62035918-ra
- aur62007517-ra
- aur62007553-ra
